A KEGG organism pathway
Organism: Geobacter anodireducens (Prokaryotes > Bacteria > Thermodesulfobacteriota > Geobacter)
Derived from the reference map by orthology, which does not show that the pathway is active here.

Reaction sequence 1
1. Pyruvate + Thiamin diphosphate => 2-(alpha-Hydroxyethyl)thiamine diphosphate. Pyruvate + Thiamin diphosphate <=> 2-(alpha-Hydroxyethyl)thiamine diphosphate + CO2 (R00014, EC 1.2.4.1). Catalysed by pyruvate dehydrogenase E1 component subunit alpha: A2G06_04300; pyruvate dehydrogenase E1 component subunit beta: A2G06_04295, A2G06_05385.
2. 2-(alpha-Hydroxyethyl)thiamine diphosphate + Enzyme N6-(lipoyl)lysine <=> [Dihydrolipoyllysine-residue acetyltransferase] S-acetyldihydrolipoyllysine + Thiamin diphosphate (R03270, EC 1.2.4.1). Catalysed by pyruvate dehydrogenase E1 component subunit alpha: A2G06_04300; pyruvate dehydrogenase E1 component subunit beta: A2G06_04295, A2G06_05385.
3. [Dihydrolipoyllysine-residue acetyltransferase] S-acetyldihydrolipoyllysine <=> Acetyl-CoA + Enzyme N6-(dihydrolipoyl)lysine. Acetyl-CoA + Enzyme N6-(dihydrolipoyl)lysine <=> CoA + [Dihydrolipoyllysine-residue acetyltransferase] S-acetyldihydrolipoyllysine (R02569, EC 2.3.1.12). Catalysed by pyruvate dehydrogenase E2 component (dihydrolipoyllysine-residue acetyltransferase): A2G06_05390, A2G06_04290.
* Alternative to steps 1-3: Pyruvate => Acetyl-CoA. Pyruvate + CoA + NAD+ <=> Acetyl-CoA + CO2 + NADH + H+ (R00209, EC 1.2.1.104). Catalysed by pyruvate dehydrogenase E1 component subunit alpha: A2G06_04300; pyruvate dehydrogenase E1 component subunit beta: A2G06_04295, A2G06_05385; dihydrolipoyl dehydrogenase: A2G06_04580; pyruvate dehydrogenase E2 component (dihydrolipoyllysine-residue acetyltransferase): A2G06_05390, A2G06_04290. Alternatively: 2 Reduced ferredoxin + Acetyl-CoA + CO2 + 2 H+ <=> 2 Oxidized ferredoxin + Pyruvate + CoA (R01196, EC 1.2.7.1, 1.2.7.11). Catalysed by 2-oxoglutarate/2-oxoacid ferredoxin oxidoreductase subunit alpha: A2G06_07550; 2-oxoglutarate/2-oxoacid ferredoxin oxidoreductase subunit beta: A2G06_09645, A2G06_07555; pyruvate-ferredoxin/flavodoxin oxidoreductase: A2G06_15945. Alternatively: Pyruvate + CoA + Oxidized flavodoxin <=> Acetyl-CoA + CO2 + Reduced flavodoxin (R10866, EC 1.2.8.1). Catalysed by pyruvate-ferredoxin/flavodoxin oxidoreductase: A2G06_15945.
4. Enzyme N6-(dihydrolipoyl)lysine <=> Enzyme N6-(lipoyl)lysine. Enzyme N6-(dihydrolipoyl)lysine + NAD+ <=> Enzyme N6-(lipoyl)lysine + NADH + H+ (R07618, EC 1.8.1.4). Catalysed by dihydrolipoyl dehydrogenase: A2G06_04580.

Further reactions
* (S)-Malate <=> Pyruvate + CO2. (S)-Malate + NADP+ <=> Pyruvate + CO2 + NADPH + H+ (R00216, EC 1.1.1.40). Catalysed by malate dehydrogenase (oxaloacetate-decarboxylating)(NADP+): A2G06_08535.
* Acetyl-CoA <=> Acetyl phosphate. Acetyl-CoA + Orthophosphate <=> CoA + Acetyl phosphate (R00230, EC 2.3.1.8). Catalysed by phosphate acetyltransferase: A2G06_04070.
* Pyruvate <=> Phosphoenolpyruvate. ATP + Pyruvate + H2O <=> AMP + Phosphoenolpyruvate + Orthophosphate (R00199, EC 2.7.9.2). Catalysed by pyruvate, water dikinase: A2G06_12750.
* Phosphoenolpyruvate => Pyruvate. ATP + Pyruvate <=> ADP + Phosphoenolpyruvate (R00200, EC 2.7.1.40). Catalysed by pyruvate kinase: A2G06_00600.
* Acetyl-CoA => Malonyl-CoA. ATP + Acetyl-CoA + HCO3- <=> ADP + Orthophosphate + Malonyl-CoA (R00742, EC 6.4.1.2). Catalysed by acetyl-CoA carboxylase, biotin carboxylase subunit: A2G06_06775; acetyl-CoA carboxylase carboxyl transferase subunit alpha: A2G06_09995; acetyl-CoA carboxylase carboxyl transferase subunit beta: A2G06_05655; acetyl-CoA carboxylase biotin carboxyl carrier protein: A2G06_06770.
* Acetyl-CoA => alpha-Isopropylmalate. alpha-Isopropylmalate + CoA <=> Acetyl-CoA + 3-Methyl-2-oxobutanoic acid + H2O (R01213, EC 2.3.3.13). Catalysed by 2-isopropylmalate synthase: A2G06_07325, A2G06_07920.
* Phosphoenolpyruvate => Pyruvate. Nucleoside triphosphate + Pyruvate <=> NDP + Phosphoenolpyruvate (R02320, EC 2.7.1.40). Catalysed by pyruvate kinase: A2G06_00600.
* Oxaloacetate <=> Phosphoenolpyruvate. GTP + Oxaloacetate <=> GDP + Phosphoenolpyruvate + CO2 (R00431, EC 4.1.1.32). Catalysed by phosphoenolpyruvate carboxykinase (GTP): A2G06_00340.
* Oxaloacetate <=> Phosphoenolpyruvate. ITP + Oxaloacetate <=> IDP + Phosphoenolpyruvate + CO2 (R00726, EC 4.1.1.32). Catalysed by phosphoenolpyruvate carboxykinase (GTP): A2G06_00340.
* Ethanol <=> Acetaldehyde. Ethanol + NAD+ <=> Acetaldehyde + NADH + H+ (R00754, EC 1.1.1.1). Catalysed by alcohol dehydrogenase, propanol-preferring: A2G06_03015.
* (R)-S-Lactoylglutathione => (R)-Lactate. (R)-S-Lactoylglutathione + H2O <=> Glutathione + (R)-Lactate (R01736, EC 3.1.2.6). Catalysed by hydroxyacylglutathione hydrolase: A2G06_11180.
* (R)-S-Lactoylglutathione <=> Methylglyoxal. (R)-S-Lactoylglutathione <=> Glutathione + Methylglyoxal (R02530, EC 4.4.1.5). Catalysed by lactoylglutathione lyase: A2G06_15840.

Compounds on the reference map, across all species
Pyruvate; Acetyl-CoA; Acetate; Oxaloacetate; Succinate; Formate; Thiamin diphosphate; Phosphoenolpyruvate; Malonyl-CoA; Acetaldehyde; Fumarate; (S)-Malate; (S)-Lactate; Acetyl phosphate; (R)-Lactate; Acetoacetyl-CoA; (S)-Lactaldehyde; Ethanol; Methylglyoxal; (R)-Lactaldehyde; (R)-2-Hydroxybutane-1,2,4-tricarboxylate; (R)-2-Ethylmalate; alpha-Isopropylmalate; Acetylenedicarboxylate; (R)-S-Lactoylglutathione; 2-Hydroxyethylenedicarboxylate; 2-(alpha-Hydroxyethyl)thiamine diphosphate; Acetyl adenylate; 2-Propylmalate; Enzyme N6-(lipoyl)lysine; Enzyme N6-(dihydrolipoyl)lysine; [Dihydrolipoyllysine-residue acetyltransferase] S-acetyldihydrolipoyllysine

This pathway is Pyruvate metabolism - Geobacter anodireducens.
KEGG pathway gao00620
Class: Metabolism > Carbohydrate metabolism

Modules complete in this genome
* Pyruvate oxidation, pyruvate => acetyl-CoA (M00307)

Related pathways
* Glycolysis / Gluconeogenesis; Citrate cycle (TCA cycle); Fatty acid biosynthesis; Alanine, aspartate and glutamate metabolism; Glycine, serine and threonine metabolism; Valine, leucine and isoleucine biosynthesis; Lysine biosynthesis; Glyoxylate and dicarboxylate metabolism; Propanoate metabolism; Butanoate metabolism; Nicotinate and nicotinamide metabolism
